Pathway: ABC transporters - Natronoglycomyces albus
KEGG pathway nav02010
Organism: Natronoglycomyces albus (Prokaryotes > Bacteria > Actinomycetota > Natronoglycomyces)
Projected from a reference pathway through KEGG orthologs, so not all of it need apply to this organism.
Class: Environmental Information Processing > Membrane transport

[Interactions and regulation (reference wiring, genes placed by orthology)]
  Key: -> activation, -| inhibition, => induced expression, =| repressed expression, --- binding, -+- dissociation, ..> indirect effect, -/- lost interaction, ... state change.
  Orthophosphate is linked to the complex of pstB + pstA + pstC + pstS (relation type not given)
  Lipopolysaccharide is linked to JQS30_02295 [wzt] (relation type not given)
  Alkanesulfonate is linked to the complex of JQS30_03310 [ssuB] + JQS30_03315 [ssuC] + JQS30_03305 [ssuA] (relation type not given)
  Lipo-oligosaccharide is linked to the complex of JQS30_11340 [nodI] + JQS30_11330 [nodJ]/JQS30_11335 [nodJ] (relation type not given)
  Oleandomycin is linked to the complex of JQS30_05265 [oleC4] + JQS30_05270 [oleC5] (relation type not given)
  Fe3+ is linked to the complex of JQS30_08620 [afuC] + JQS30_08615 [afuB] + JQS30_08610 [afuA] (relation type not given)
  Lipoprotein is linked to JQS30_15385 [lolD] (relation type not given)
  Maltose/Maltodextrin is linked to ugpC (relation type not given)
  Galactose oligosaccharide/Cyclomaltodextrin/Maltodextrin is linked to the complex of ugpC + JQS30_10700 [ganQ] + JQS30_10705 [ganP] + JQS30_10710 [cycB] (relation type not given)
  Melibiose/Raffinose/Isomaltotriose is linked to ugpC (relation type not given)
  Mannitol/D-Sorbitol is linked to ugpC (relation type not given)
  D-Methionine is linked to the complex of JQS30_03790 [metN] + JQS30_03785 [metI] + JQS30_03780 [metQ] (relation type not given)
  Sucrose/Maltose/alpha,alpha-Trehalose is linked to the complex of JQS30_11005 [aglE] + ugpC + JQS30_10995 [aglG] + JQS30_11000 [aglF] (relation type not given)
  N-Acetyl-D-glucosamine is linked to the complex of JQS30_11250 [ngcG] + JQS30_11245 [ngcF] + ngcE (relation type not given)
  Glutathione is linked to the complex of JQS30_13085 [gsiA] + JQS30_13090 [gsiD] + JQS30_13095 [gsiC] + JQS30_13100 [gsiB] group (JQS30_13100 [gsiB], JQS30_13105 [gsiB], JQS30_13110 [gsiB], JQS30_13115 [gsiB], JQS30_13120 [gsiB], JQS30_13125 [gsiB], JQS30_13130 [gsiB], JQS30_13135 [gsiB]) (relation type not given)
  Cellobiose is linked to ugpC (relation type not given)
  alpha-1,5-L-Arabinobiose/alpha-1,5-L-Arabinotriose/alpha-1,5-L-Arabinotetraose is linked to ugpC (relation type not given)
  Chitobiose is linked to ugpC (relation type not given)
  Coelichelin/Fe-enterobactin is linked to the complex of JQS30_05240 [fagD]/JQS30_09120 [fagD] + JQS30_05245 [fepD]/JQS30_09115 [fepD] + JQS30_05255 [fepC]/JQS30_09105 [fepC] + JQS30_05250 [fepG]/JQS30_09110 [fepG] (relation type not given)
  D-Glucose/D-Mannose is linked to ugpC (relation type not given)
  Adenosine/Inosine/Uridine is linked to the complex of JQS30_02555 [bmpA] + JQS30_02570 [nupC] + JQS30_02560 [nupA] + JQS30_02565 [nupB] (relation type not given)
  Zinc cation is linked to the complex of JQS30_11480 [znuC] + JQS30_11475 [znuB] + JQS30_11485 [znuA] (relation type not given)
  Biotin is linked to JQS30_06465 [bioY] (relation type not given)
  Biotin is linked to the complex of JQS30_00665 [ecfT] + JQS30_06465 [bioY] (relation type not given)
  sn-Glycerol 3-phosphate is linked to the complex of JQS30_03325 [ugpE] + JQS30_03330 [ugpA] + JQS30_03335 [ugpB] (relation type not given)

[Genes]
  JQS30_03305: ABC transporter substrate-binding protein [K15553]
  JQS30_03315: ABC transporter permease [K15554]
  JQS30_03310: ABC transporter ATP-binding protein [K15555; EC 7.6.2.14]
  JQS30_08610: iron ABC transporter substrate-binding protein [K02012]
  JQS30_08615: iron ABC transporter permease [K02011]
  JQS30_08620: ABC transporter ATP-binding protein [K02010; EC 7.2.2.7]
  ugpC (JQS30_01195): sn-glycerol-3-phosphate ABC transporter ATP-binding protein UgpC [K10112; EC 7.5.2.-]
  JQS30_10710: maltose ABC transporter substrate-binding protein [K15770]
  JQS30_10705: ABC transporter permease subunit [K15771]
  JQS30_10700: sugar ABC transporter permease [K15772]
  JQS30_11005: carbohydrate ABC transporter substrate-binding protein [K10232]
  JQS30_11000: sugar ABC transporter permease [K10233]
  JQS30_10995: carbohydrate ABC transporter permease [K10234]
  ngcE (JQS30_11240): N-acetylglucosamine/diacetylchitobiose ABC transporter substrate-binding protein [K10200]
  JQS30_11245: sugar ABC transporter permease [K10201]
  JQS30_11250: carbohydrate ABC transporter permease [K10202]
  JQS30_02555: BMP family ABC transporter substrate-binding protein [K07335]
  JQS30_02565: ABC transporter permease [K23535]
  JQS30_02570: ABC transporter permease [K23536]
  JQS30_02560: ABC transporter ATP-binding protein [K23537]
  JQS30_03335: extracellular solute-binding protein [K05813]
  JQS30_03330: sugar ABC transporter permease [K05814]
  JQS30_03325: carbohydrate ABC transporter permease [K05815]
  pstS (JQS30_00215): phosphate ABC transporter substrate-binding protein PstS [K02040]
  pstS (JQS30_03910): phosphate ABC transporter substrate-binding protein PstS [K02040]
  pstC (JQS30_00220): phosphate ABC transporter permease subunit PstC [K02037]
  pstC (JQS30_03915): phosphate ABC transporter permease subunit PstC [K02037]
  pstA (JQS30_00225): phosphate ABC transporter permease PstA [K02038]
  pstA (JQS30_03920): phosphate ABC transporter permease PstA [K02038]
  pstB (JQS30_00230): phosphate ABC transporter ATP-binding protein [K02036; EC 7.3.2.1]
  pstB (JQS30_03925): phosphate ABC transporter ATP-binding protein [K02036; EC 7.3.2.1]
  JQS30_03780: MetQ/NlpA family ABC transporter substrate-binding protein [K02073]
  JQS30_03785: ABC transporter permease [K02072]
  JQS30_03790: ATP-binding cassette domain-containing protein [K02071]
  JQS30_13100: hypothetical protein [K13889]
  JQS30_13105: ABC transporter family substrate-binding protein [K13889]
  JQS30_13110: ABC transporter family substrate-binding protein [K13889]
  JQS30_13115: hypothetical protein [K13889]
  JQS30_13120: hypothetical protein [K13889]
  JQS30_13125: hypothetical protein [K13889]
  JQS30_13130: hypothetical protein [K13889]
  JQS30_13135: ABC transporter family substrate-binding protein [K13889]
  JQS30_13095: ABC transporter permease [K13890]
  JQS30_13090: ABC transporter permease [K13891]
  JQS30_13085: ABC transporter ATP-binding protein [K13892]
  JQS30_05240: iron-siderophore ABC transporter substrate-binding protein [K25286]
  JQS30_09120: ABC transporter substrate-binding protein [K25286]
  JQS30_05245: iron ABC transporter permease [K23186]
  JQS30_09115: iron ABC transporter permease [K23186]
  JQS30_05250: iron chelate uptake ABC transporter family permease subunit [K23187]
  JQS30_09110: iron chelate uptake ABC transporter family permease subunit [K23187]
  JQS30_05255: ABC transporter ATP-binding protein [K23188; EC 7.2.2.17, 7.2.2.-]
  JQS30_09105: ABC transporter ATP-binding protein [K23188; EC 7.2.2.17, 7.2.2.-]
  JQS30_11485: zinc ABC transporter substrate-binding protein [K09815]
  JQS30_11475: metal ABC transporter permease [K09816]
  JQS30_11480: metal ABC transporter ATP-binding protein [K09817; EC 7.2.2.20]
  JQS30_06465: biotin transporter BioY [K03523]
  JQS30_00665: energy-coupling factor transporter transmembrane protein EcfT [K16785]
  JQS30_02295: ATP-binding cassette domain-containing protein [K09691; EC 7.5.2.14]
  JQS30_11330: ABC transporter permease [K09694]
  JQS30_11335: ABC transporter permease [K09694]
  JQS30_11340: ABC transporter ATP-binding protein [K09695]
  JQS30_05270: ABC transporter permease [K18233]
  JQS30_05265: ATP-binding cassette domain-containing protein [K18232]
  JQS30_15385: ATP-binding cassette domain-containing protein [K09810; EC 7.6.2.-]
  JQS30_12395: FtsX-like permease family protein [K09811]
  JQS30_12400: cell division ATP-binding protein FtsE [K09812]
  JQS30_07245: ABC transporter ATP-binding protein [K14698; EC 7.-.-.-]
  JQS30_07240: ABC transporter ATP-binding protein [K14699; EC 7.-.-.-]
  JQS30_10135: ABC transporter ATP-binding protein [K16012]
  JQS30_10140: ATP-binding cassette domain-containing protein [K16013]
  cydC (JQS30_07205): thiol reductant ABC exporter subunit CydC [K16014]
